Regulon: Pavir.5NG079300 targets (part 9 of 13)
Species: Panicum virgatum
Database: PlantRegMap

Genes with the motif in their promoter, continued:
Pavir.7NG009100, Pavir.7NG010100, Pavir.7NG010400, Pavir.7NG011000, Pavir.7NG013100, Pavir.7NG013700, Pavir.7NG014400, Pavir.7NG015500, Pavir.7NG016600, Pavir.7NG017200, Pavir.7NG017600, Pavir.7NG017700, Pavir.7NG019500, Pavir.7NG019800, Pavir.7NG020200, Pavir.7NG020700, Pavir.7NG021600, Pavir.7NG021700, Pavir.7NG022500, Pavir.7NG022600, Pavir.7NG024200, Pavir.7NG024300, Pavir.7NG025100, Pavir.7NG026400, Pavir.7NG027700,
Pavir.7NG028100, Pavir.7NG028500, Pavir.7NG029100, Pavir.7NG029300, Pavir.7NG029400, Pavir.7NG029600, Pavir.7NG029700, Pavir.7NG030100, Pavir.7NG030200, Pavir.7NG031600, Pavir.7NG032700, Pavir.7NG033000, Pavir.7NG033200, Pavir.7NG033500, Pavir.7NG034300, Pavir.7NG035700, Pavir.7NG037200, Pavir.7NG038000, Pavir.7NG038100, Pavir.7NG038500, Pavir.7NG040200, Pavir.7NG040700, Pavir.7NG041300, Pavir.7NG041600, Pavir.7NG042000,
Pavir.7NG042200, Pavir.7NG043300, Pavir.7NG043600, Pavir.7NG044900, Pavir.7NG045700, Pavir.7NG046000, Pavir.7NG046500, Pavir.7NG047000, Pavir.7NG047100, Pavir.7NG048100, Pavir.7NG048900, Pavir.7NG049000, Pavir.7NG049300, Pavir.7NG051000, Pavir.7NG051400, Pavir.7NG053200, Pavir.7NG053400, Pavir.7NG053600, Pavir.7NG054600, Pavir.7NG054700, Pavir.7NG055000, Pavir.7NG056300, Pavir.7NG056400, Pavir.7NG057300, Pavir.7NG057600,
Pavir.7NG058300, Pavir.7NG061800, Pavir.7NG062900, Pavir.7NG063600, Pavir.7NG064000, Pavir.7NG064100, Pavir.7NG064300, Pavir.7NG064500, Pavir.7NG065400, Pavir.7NG065500, Pavir.7NG065700, Pavir.7NG065800, Pavir.7NG066000, Pavir.7NG066100, Pavir.7NG067200, Pavir.7NG068500, Pavir.7NG068800, Pavir.7NG069100, Pavir.7NG069200, Pavir.7NG070600, Pavir.7NG070800, Pavir.7NG071000, Pavir.7NG072300, Pavir.7NG072400, Pavir.7NG073100,
Pavir.7NG073600, Pavir.7NG074700, Pavir.7NG074800, Pavir.7NG075200, Pavir.7NG077200, Pavir.7NG078800, Pavir.7NG079100, Pavir.7NG079500, Pavir.7NG080400, Pavir.7NG080600, Pavir.7NG080800, Pavir.7NG081300, Pavir.7NG082000, Pavir.7NG082600, Pavir.7NG082700, Pavir.7NG083700, Pavir.7NG084100, Pavir.7NG084200, Pavir.7NG084700, Pavir.7NG084800, Pavir.7NG085500, Pavir.7NG085700, Pavir.7NG086400, Pavir.7NG086800, Pavir.7NG087300,
Pavir.7NG087700, Pavir.7NG088900, Pavir.7NG089000, Pavir.7NG089500, Pavir.7NG090700, Pavir.7NG091200, Pavir.7NG091900, Pavir.7NG093700, Pavir.7NG095900, Pavir.7NG096000, Pavir.7NG096300, Pavir.7NG097000, Pavir.7NG097600, Pavir.7NG098100, Pavir.7NG098300, Pavir.7NG098600, Pavir.7NG098900, Pavir.7NG099200, Pavir.7NG099300, Pavir.7NG099400, Pavir.7NG099500, Pavir.7NG100800, Pavir.7NG102700, Pavir.7NG102800, Pavir.7NG102900,
Pavir.7NG103100, Pavir.7NG103300, Pavir.7NG104100, Pavir.7NG104300, Pavir.7NG104800, Pavir.7NG104900, Pavir.7NG106900, Pavir.7NG107300, Pavir.7NG107700, Pavir.7NG108600, Pavir.7NG109700, Pavir.7NG110100, Pavir.7NG110200, Pavir.7NG110700, Pavir.7NG110900, Pavir.7NG111000, Pavir.7NG111600, Pavir.7NG113400, Pavir.7NG113500, Pavir.7NG113600, Pavir.7NG113900, Pavir.7NG114200, Pavir.7NG114400, Pavir.7NG114600, Pavir.7NG115400,
Pavir.7NG117200, Pavir.7NG117300, Pavir.7NG117900, Pavir.7NG118000, Pavir.7NG119200, Pavir.7NG119700, Pavir.7NG120500, Pavir.7NG121000, Pavir.7NG121300, Pavir.7NG121600, Pavir.7NG122300, Pavir.7NG122400, Pavir.7NG122700, Pavir.7NG122900, Pavir.7NG124100, Pavir.7NG124200, Pavir.7NG124500, Pavir.7NG125000, Pavir.7NG126300, Pavir.7NG126800, Pavir.7NG127300, Pavir.7NG128400, Pavir.7NG129700, Pavir.7NG130100, Pavir.7NG130300,
Pavir.7NG131000, Pavir.7NG132200, Pavir.7NG132300, Pavir.7NG134100, Pavir.7NG134200, Pavir.7NG134400, Pavir.7NG134600, Pavir.7NG134900, Pavir.7NG136300, Pavir.7NG136800, Pavir.7NG137500, Pavir.7NG138000, Pavir.7NG139400, Pavir.7NG139700, Pavir.7NG139800, Pavir.7NG140300, Pavir.7NG140500, Pavir.7NG141000, Pavir.7NG141100, Pavir.7NG141300, Pavir.7NG141800, Pavir.7NG142200, Pavir.7NG142300, Pavir.7NG143500, Pavir.7NG143600,
Pavir.7NG143800, Pavir.7NG144200, Pavir.7NG145100, Pavir.7NG145200, Pavir.7NG146500, Pavir.7NG147100, Pavir.7NG148400, Pavir.7NG148600, Pavir.7NG148800, Pavir.7NG149600, Pavir.7NG150200, Pavir.7NG150900, Pavir.7NG152600, Pavir.7NG153000, Pavir.7NG153200, Pavir.7NG153600, Pavir.7NG154700, Pavir.7NG154900, Pavir.7NG155200, Pavir.7NG156500, Pavir.7NG157300, Pavir.7NG157400, Pavir.7NG158000, Pavir.7NG159400, Pavir.7NG159600,
Pavir.7NG159800, Pavir.7NG161000, Pavir.7NG162200, Pavir.7NG162800, Pavir.7NG163100, Pavir.7NG163300, Pavir.7NG163600, Pavir.7NG164300, Pavir.7NG165700, Pavir.7NG165800, Pavir.7NG166700, Pavir.7NG166900, Pavir.7NG168000, Pavir.7NG168200, Pavir.7NG170100, Pavir.7NG170900, Pavir.7NG171000, Pavir.7NG171600, Pavir.7NG172300, Pavir.7NG172400, Pavir.7NG172500, Pavir.7NG174700, Pavir.7NG174800, Pavir.7NG175700, Pavir.7NG176700,
Pavir.7NG177500, Pavir.7NG177700, Pavir.7NG178000, Pavir.7NG179300, Pavir.7NG179500, Pavir.7NG180800, Pavir.7NG181600, Pavir.7NG181800, Pavir.7NG182400, Pavir.7NG183000, Pavir.7NG183200, Pavir.7NG183600, Pavir.7NG184300, Pavir.7NG184500, Pavir.7NG184900, Pavir.7NG185000, Pavir.7NG185400, Pavir.7NG186500, Pavir.7NG187200, Pavir.7NG187500, Pavir.7NG188000, Pavir.7NG188200, Pavir.7NG188900, Pavir.7NG189100, Pavir.7NG189200,
Pavir.7NG189600, Pavir.7NG190600, Pavir.7NG190700, Pavir.7NG190900, Pavir.7NG191800, Pavir.7NG192200, Pavir.7NG192300, Pavir.7NG192500, Pavir.7NG192700, Pavir.7NG193000, Pavir.7NG193100, Pavir.7NG193200, Pavir.7NG193700, Pavir.7NG193800, Pavir.7NG194600, Pavir.7NG194900, Pavir.7NG195600, Pavir.7NG195800, Pavir.7NG196800, Pavir.7NG198800, Pavir.7NG199100, Pavir.7NG199300, Pavir.7NG199400, Pavir.7NG199500, Pavir.7NG200000,
Pavir.7NG200600, Pavir.7NG201400, Pavir.7NG202300, Pavir.7NG202400, Pavir.7NG202800, Pavir.7NG203400, Pavir.7NG205000, Pavir.7NG205100, Pavir.7NG205300, Pavir.7NG205400, Pavir.7NG205500, Pavir.7NG206400, Pavir.7NG207700, Pavir.7NG208600, Pavir.7NG209900, Pavir.7NG210800, Pavir.7NG212100, Pavir.7NG212300, Pavir.7NG213700, Pavir.7NG213800, Pavir.7NG214000, Pavir.7NG214700, Pavir.7NG215200, Pavir.7NG218500, Pavir.7NG219100,
Pavir.7NG219300, Pavir.7NG219500, Pavir.7NG219800, Pavir.7NG220400, Pavir.7NG220600, Pavir.7NG220900, Pavir.7NG221300, Pavir.7NG221600, Pavir.7NG222000, Pavir.7NG223100, Pavir.7NG223200, Pavir.7NG223300, Pavir.7NG223400, Pavir.7NG223700, Pavir.7NG224000, Pavir.7NG224400, Pavir.7NG224700, Pavir.7NG226000, Pavir.7NG226100, Pavir.7NG226600, Pavir.7NG226800, Pavir.7NG226900, Pavir.7NG227200, Pavir.7NG227500, Pavir.7NG227600,
Pavir.7NG227800, Pavir.7NG228000, Pavir.7NG228200, Pavir.7NG228300, Pavir.7NG229400, Pavir.7NG229500, Pavir.7NG229900, Pavir.7NG230500, Pavir.7NG231100, Pavir.7NG231500, Pavir.7NG232000, Pavir.7NG232800, Pavir.7NG233200, Pavir.7NG233400, Pavir.7NG233700, Pavir.7NG234600, Pavir.7NG235200, Pavir.7NG235900, Pavir.7NG236000, Pavir.7NG236400, Pavir.7NG237400, Pavir.7NG237800, Pavir.7NG237900, Pavir.7NG239300, Pavir.7NG239500,
Pavir.7NG241400, Pavir.7NG242200, Pavir.7NG242300, Pavir.7NG243300, Pavir.7NG243400, Pavir.7NG243800, Pavir.7NG244100, Pavir.7NG244700, Pavir.7NG245100, Pavir.7NG245300, Pavir.7NG245500, Pavir.7NG245600, Pavir.7NG246700, Pavir.7NG247000, Pavir.7NG247200, Pavir.7NG247400, Pavir.7NG247700, Pavir.7NG248500, Pavir.7NG249100, Pavir.7NG249600, Pavir.7NG250900, Pavir.7NG251300, Pavir.7NG251800, Pavir.7NG251900, Pavir.7NG252500,
Pavir.7NG252600, Pavir.7NG253000, Pavir.7NG253600, Pavir.7NG253700, Pavir.7NG254600, Pavir.7NG255200, Pavir.7NG257100, Pavir.7NG257300, Pavir.7NG258200, Pavir.7NG258400, Pavir.7NG258900, Pavir.7NG259700, Pavir.7NG260200, Pavir.7NG260400, Pavir.7NG261800, Pavir.7NG262000, Pavir.7NG263000, Pavir.7NG265600, Pavir.7NG265900, Pavir.7NG266100, Pavir.7NG266700, Pavir.7NG267000, Pavir.7NG267600, Pavir.7NG269000, Pavir.7NG269200,
Pavir.7NG270000, Pavir.7NG270300, Pavir.7NG270500, Pavir.7NG272000, Pavir.7NG272300, Pavir.7NG272500, Pavir.7NG272800, Pavir.7NG273200, Pavir.7NG273300, Pavir.7NG273800, Pavir.7NG274000, Pavir.7NG274100, Pavir.7NG274800, Pavir.7NG276500, Pavir.7NG277300, Pavir.7NG277700, Pavir.7NG277800, Pavir.7NG278000, Pavir.7NG278600, Pavir.7NG279800, Pavir.7NG280300, Pavir.7NG281200, Pavir.7NG282100, Pavir.7NG282400, Pavir.7NG283300,
Pavir.7NG283400, Pavir.7NG284700, Pavir.7NG284900, Pavir.7NG285400, Pavir.7NG286600, Pavir.7NG288100, Pavir.7NG288500, Pavir.7NG288700, Pavir.7NG288800, Pavir.7NG289200, Pavir.7NG289600, Pavir.7NG290200, Pavir.7NG290400, Pavir.7NG290500, Pavir.7NG291000, Pavir.7NG291400, Pavir.7NG293000, Pavir.7NG295400, Pavir.7NG296100, Pavir.7NG297100, Pavir.7NG297400, Pavir.7NG299100, Pavir.7NG299700, Pavir.7NG299900, Pavir.7NG301800,
Pavir.7NG304200, Pavir.7NG307000, Pavir.7NG307600, Pavir.7NG308300, Pavir.7NG308500, Pavir.7NG308800, Pavir.7NG308900, Pavir.7NG309400, Pavir.7NG309500, Pavir.7NG309800, Pavir.7NG309900, Pavir.7NG311100, Pavir.7NG312200, Pavir.7NG312300, Pavir.7NG315000, Pavir.7NG315800, Pavir.7NG315900, Pavir.7NG316800, Pavir.7NG317700, Pavir.7NG317900, Pavir.7NG318600, Pavir.7NG318900, Pavir.7NG319600, Pavir.7NG320100, Pavir.7NG320300,
Pavir.7NG321000, Pavir.7NG321100, Pavir.7NG321400, Pavir.7NG321500, Pavir.7NG321700, Pavir.7NG321800, Pavir.7NG322200, Pavir.7NG322600, Pavir.7NG322700, Pavir.7NG322900, Pavir.7NG323800, Pavir.7NG324500, Pavir.7NG324700, Pavir.7NG325700, Pavir.7NG326000, Pavir.7NG326200, Pavir.7NG326300, Pavir.7NG326600, Pavir.7NG326800, Pavir.7NG327100, Pavir.7NG328000, Pavir.7NG328100, Pavir.7NG328700, Pavir.7NG330200, Pavir.7NG330300,
Pavir.7NG330500, Pavir.7NG330600, Pavir.7NG331100, Pavir.7NG331200, Pavir.7NG331900, Pavir.7NG332000, Pavir.7NG332100, Pavir.7NG333100, Pavir.7NG333200, Pavir.7NG333300, Pavir.7NG333400, Pavir.7NG333500, Pavir.7NG333700, Pavir.7NG334300, Pavir.7NG334500, Pavir.7NG334900, Pavir.7NG335100, Pavir.7NG335400, Pavir.7NG336300, Pavir.7NG336700, Pavir.7NG336800, Pavir.7NG336900, Pavir.7NG337600, Pavir.7NG337700, Pavir.7NG337900,
Pavir.7NG338400, Pavir.7NG338600, Pavir.7NG339100, Pavir.7NG340000, Pavir.7NG340500, Pavir.7NG340600, Pavir.7NG342700, Pavir.7NG343200, Pavir.7NG345400, Pavir.7NG345500, Pavir.7NG345700, Pavir.7NG346000, Pavir.7NG346100, Pavir.7NG347500, Pavir.7NG348500, Pavir.7NG348600, Pavir.7NG349500, Pavir.7NG350000, Pavir.7NG351800, Pavir.7NG352500, Pavir.7NG353500, Pavir.7NG355500, Pavir.7NG355700, Pavir.7NG355800, Pavir.7NG356000,
Pavir.7NG356100, Pavir.7NG356200, Pavir.7NG356300, Pavir.7NG356800, Pavir.7NG357000, Pavir.7NG357100, Pavir.7NG358800, Pavir.7NG359000, Pavir.7NG361700, Pavir.7NG361800, Pavir.7NG361900, Pavir.7NG362000, Pavir.7NG362100, Pavir.7NG362500, Pavir.7NG362600, Pavir.7NG362700, Pavir.7NG362900, Pavir.7NG363000, Pavir.7NG363200, Pavir.7NG363300, Pavir.7NG363400, Pavir.7NG363800, Pavir.7NG364000, Pavir.7NG365100, Pavir.7NG366400,
Pavir.7NG367500, Pavir.7NG367700, Pavir.7NG367900, Pavir.7NG368000, Pavir.7NG368500, Pavir.7NG368800, Pavir.7NG369500, Pavir.7NG369600, Pavir.7NG369900, Pavir.7NG370100, Pavir.7NG370200, Pavir.7NG370400, Pavir.7NG370600, Pavir.7NG370900, Pavir.7NG371200, Pavir.7NG371700, Pavir.7NG371800, Pavir.7NG372000, Pavir.7NG372900, Pavir.7NG373100, Pavir.7NG373700, Pavir.7NG374200, Pavir.7NG374800, Pavir.7NG375600, Pavir.7NG375900,
Pavir.7NG376300, Pavir.7NG376600, Pavir.7NG376700, Pavir.7NG376800, Pavir.7NG378300, Pavir.7NG380200, Pavir.7NG380600, Pavir.7NG380700, Pavir.7NG381700, Pavir.7NG381800, Pavir.7NG382200, Pavir.7NG382300, Pavir.7NG383500, Pavir.7NG383600, Pavir.7NG383800, Pavir.7NG383900, Pavir.7NG384100, Pavir.7NG384400, Pavir.7NG387300, Pavir.7NG387600, Pavir.7NG388000, Pavir.7NG388900, Pavir.7NG389200, Pavir.7NG390100, Pavir.7NG390400,
Pavir.7NG390500, Pavir.7NG392000, Pavir.7NG392200, Pavir.7NG392300, Pavir.7NG392700, Pavir.7NG393000, Pavir.7NG393700, Pavir.7NG393800, Pavir.7NG393900, Pavir.7NG394100, Pavir.7NG394400, Pavir.7NG394500, Pavir.7NG395600, Pavir.7NG395900, Pavir.7NG397000, Pavir.7NG397200, Pavir.7NG397600, Pavir.7NG398600, Pavir.7NG398900, Pavir.7NG399400, Pavir.7NG399500, Pavir.7NG400300, Pavir.7NG401300, Pavir.7NG401400, Pavir.7NG402500,
Pavir.7NG402800, Pavir.7NG403300, Pavir.7NG403800, Pavir.7NG404000, Pavir.7NG404100, Pavir.7NG404500, Pavir.7NG405500, Pavir.7NG405900, Pavir.7NG406200, Pavir.7NG406400, Pavir.7NG406600, Pavir.7NG406800, Pavir.7NG406900, Pavir.7NG408400, Pavir.7NG408900, Pavir.7NG410000, Pavir.7NG410100, Pavir.7NG410200, Pavir.7NG410800, Pavir.7NG410900, Pavir.7NG413000, Pavir.7NG413700, Pavir.7NG413800, Pavir.7NG414400, Pavir.7NG414800,
Pavir.7NG414900, Pavir.7NG415200, Pavir.7NG416700, Pavir.7NG417500, Pavir.7NG418600, Pavir.7NG419000, Pavir.7NG419200, Pavir.7NG420300, Pavir.7NG420400, Pavir.7NG420700, Pavir.7NG421500, Pavir.7NG421700, Pavir.7NG422700, Pavir.7NG423000, Pavir.7NG423500, Pavir.7NG423700, Pavir.7NG423800, Pavir.7NG424400, Pavir.7NG424600, Pavir.7NG424700, Pavir.7NG425000, Pavir.7NG425200, Pavir.7NG426500, Pavir.7NG426600, Pavir.7NG426700,
Pavir.7NG426900, Pavir.7NG427200, Pavir.7NG427300, Pavir.7NG429100, Pavir.7NG429200, Pavir.7NG429800, Pavir.7NG429900, Pavir.7NG430000, Pavir.7NG430900, Pavir.7NG431600, Pavir.7NG432700, Pavir.7NG434800, Pavir.7NG435400, Pavir.7NG435500, Pavir.7NG436500, Pavir.7NG437300, Pavir.7NG438600, Pavir.7NG438900, Pavir.7NG439200, Pavir.7NG439700, Pavir.7NG440200, Pavir.7NG440500, Pavir.7NG440900, Pavir.7NG441800, Pavir.7NG442300,
Pavir.7NG442600, Pavir.7NG442700, Pavir.7NG443100, Pavir.7NG443200, Pavir.7NG444000, Pavir.7NG445400, Pavir.7NG447400, Pavir.7NG447900, Pavir.7NG448300, Pavir.7NG448500, Pavir.7NG448600, Pavir.8KG001900, Pavir.8KG002800, Pavir.8KG003100, Pavir.8KG003200, Pavir.8KG003600, Pavir.8KG004100, Pavir.8KG005700, Pavir.8KG006300, Pavir.8KG006700, Pavir.8KG006800, Pavir.8KG007300, Pavir.8KG008200, Pavir.8KG008800, Pavir.8KG009400,
Pavir.8KG009900, Pavir.8KG010000, Pavir.8KG010400, Pavir.8KG010600, Pavir.8KG012300, Pavir.8KG012600, Pavir.8KG014100, Pavir.8KG014200, Pavir.8KG014600, Pavir.8KG015600, Pavir.8KG015700, Pavir.8KG016100, Pavir.8KG016200, Pavir.8KG016600, Pavir.8KG017500, Pavir.8KG017600, Pavir.8KG018700, Pavir.8KG020700, Pavir.8KG021800, Pavir.8KG021900, Pavir.8KG023000, Pavir.8KG023200, Pavir.8KG024200, Pavir.8KG024300, Pavir.8KG024900,
Pavir.8KG025200, Pavir.8KG025300, Pavir.8KG025800, Pavir.8KG025900, Pavir.8KG026500, Pavir.8KG026700, Pavir.8KG027900, Pavir.8KG028000, Pavir.8KG028200, Pavir.8KG028300, Pavir.8KG028700, Pavir.8KG029500, Pavir.8KG029600, Pavir.8KG029700, Pavir.8KG030300, Pavir.8KG031000, Pavir.8KG031300, Pavir.8KG031400, Pavir.8KG031700, Pavir.8KG031900, Pavir.8KG032200, Pavir.8KG032300, Pavir.8KG032500, Pavir.8KG033000, Pavir.8KG033300,
Pavir.8KG033500, Pavir.8KG033700, Pavir.8KG034000, Pavir.8KG034100, Pavir.8KG034500, Pavir.8KG034700, Pavir.8KG035100, Pavir.8KG035500, Pavir.8KG035700, Pavir.8KG038500, Pavir.8KG038700, Pavir.8KG038900, Pavir.8KG039000, Pavir.8KG041700, Pavir.8KG042600, Pavir.8KG042800, Pavir.8KG044600, Pavir.8KG045000, Pavir.8KG045100, Pavir.8KG045200, Pavir.8KG045800, Pavir.8KG045900, Pavir.8KG048100, Pavir.8KG048500, Pavir.8KG049000,
Pavir.8KG049700, Pavir.8KG050500, Pavir.8KG050600, Pavir.8KG051100, Pavir.8KG051400, Pavir.8KG051500, Pavir.8KG051900, Pavir.8KG052200, Pavir.8KG052300, Pavir.8KG052500, Pavir.8KG052800, Pavir.8KG053100, Pavir.8KG053300, Pavir.8KG053400, Pavir.8KG053600, Pavir.8KG054000, Pavir.8KG054200, Pavir.8KG054600, Pavir.8KG054800, Pavir.8KG055000, Pavir.8KG055400, Pavir.8KG057300, Pavir.8KG057600, Pavir.8KG057700, Pavir.8KG058400,
Pavir.8KG058800, Pavir.8KG058900, Pavir.8KG059200, Pavir.8KG060100, Pavir.8KG061500, Pavir.8KG061600, Pavir.8KG063100, Pavir.8KG064100, Pavir.8KG064400, Pavir.8KG064600, Pavir.8KG065600, Pavir.8KG066100, Pavir.8KG066700, Pavir.8KG066800, Pavir.8KG066900, Pavir.8KG067000, Pavir.8KG067400, Pavir.8KG069300, Pavir.8KG070400, Pavir.8KG072200, Pavir.8KG072800, Pavir.8KG073000, Pavir.8KG073200, Pavir.8KG073400, Pavir.8KG073500,
Pavir.8KG074500, Pavir.8KG074800, Pavir.8KG075100, Pavir.8KG075200, Pavir.8KG075600, Pavir.8KG075900, Pavir.8KG076600, Pavir.8KG077200, Pavir.8KG077400, Pavir.8KG077700, Pavir.8KG077900, Pavir.8KG078700, Pavir.8KG078800, Pavir.8KG079100, Pavir.8KG079500, Pavir.8KG080100, Pavir.8KG080400, Pavir.8KG080600, Pavir.8KG080700, Pavir.8KG081100, Pavir.8KG082200, Pavir.8KG082300, Pavir.8KG082500, Pavir.8KG082600, Pavir.8KG082700,
Pavir.8KG083600, Pavir.8KG083700, Pavir.8KG083800, Pavir.8KG084100, Pavir.8KG084200, Pavir.8KG084600, Pavir.8KG084700, Pavir.8KG084800, Pavir.8KG085200, Pavir.8KG087500, Pavir.8KG087700, Pavir.8KG088000, Pavir.8KG088300, Pavir.8KG089800, Pavir.8KG090600, Pavir.8KG091200, Pavir.8KG091700, Pavir.8KG091800, Pavir.8KG092400, Pavir.8KG092700, Pavir.8KG093000, Pavir.8KG094200, Pavir.8KG094900, Pavir.8KG095100, Pavir.8KG095900,
Pavir.8KG096000, Pavir.8KG096300, Pavir.8KG096500, Pavir.8KG097400, Pavir.8KG097500, Pavir.8KG097600, Pavir.8KG097700, Pavir.8KG099400, Pavir.8KG099500, Pavir.8KG099600, Pavir.8KG101400, Pavir.8KG102100, Pavir.8KG102600, Pavir.8KG103200, Pavir.8KG103500, Pavir.8KG104500, Pavir.8KG104700, Pavir.8KG104800, Pavir.8KG105600, Pavir.8KG106300, Pavir.8KG107200, Pavir.8KG107500, Pavir.8KG108100, Pavir.8KG108800, Pavir.8KG110200,
Pavir.8KG111100, Pavir.8KG111500, Pavir.8KG111600, Pavir.8KG112600, Pavir.8KG113100, Pavir.8KG113200, Pavir.8KG113900, Pavir.8KG114100, Pavir.8KG115800, Pavir.8KG116000, Pavir.8KG116200, Pavir.8KG116500, Pavir.8KG116800, Pavir.8KG116900, Pavir.8KG118300, Pavir.8KG118900, Pavir.8KG120400, Pavir.8KG120500, Pavir.8KG121900, Pavir.8KG122700, Pavir.8KG123400, Pavir.8KG124700, Pavir.8KG124800, Pavir.8KG125100, Pavir.8KG125200,
Pavir.8KG126800, Pavir.8KG127100, Pavir.8KG127200, Pavir.8KG127600, Pavir.8KG130500, Pavir.8KG131100, Pavir.8KG131700, Pavir.8KG132800, Pavir.8KG133300, Pavir.8KG133500, Pavir.8KG134500, Pavir.8KG135000, Pavir.8KG136000, Pavir.8KG137500, Pavir.8KG138400, Pavir.8KG138600, Pavir.8KG139400, Pavir.8KG141100, Pavir.8KG141800, Pavir.8KG142400, Pavir.8KG143000, Pavir.8KG145500, Pavir.8KG146100, Pavir.8KG146200, Pavir.8KG146400,
Pavir.8KG146900, Pavir.8KG147600, Pavir.8KG148000, Pavir.8KG150000, Pavir.8KG150300, Pavir.8KG150400, Pavir.8KG151900, Pavir.8KG154100, Pavir.8KG155400, Pavir.8KG156200, Pavir.8KG156600, Pavir.8KG156800, Pavir.8KG156900, Pavir.8KG157600, Pavir.8KG157900, Pavir.8KG158000, Pavir.8KG159400, Pavir.8KG160200, Pavir.8KG160400, Pavir.8KG161400, Pavir.8KG163100, Pavir.8KG163200, Pavir.8KG167700, Pavir.8KG168500, Pavir.8KG168600,
Pavir.8KG168700, Pavir.8KG169000, Pavir.8KG169100, Pavir.8KG169300, Pavir.8KG169400, Pavir.8KG170000, Pavir.8KG170500, Pavir.8KG171200, Pavir.8KG171300, Pavir.8KG172500, Pavir.8KG172600, Pavir.8KG172700, Pavir.8KG174300, Pavir.8KG174400, Pavir.8KG174600, Pavir.8KG174900, Pavir.8KG175900, Pavir.8KG176600, Pavir.8KG177100, Pavir.8KG177200, Pavir.8KG177300, Pavir.8KG177600, Pavir.8KG177800, Pavir.8KG177900, Pavir.8KG178300,
Pavir.8KG178900, Pavir.8KG179000, Pavir.8KG179300, Pavir.8KG179400, Pavir.8KG180500, Pavir.8KG181200, Pavir.8KG181400, Pavir.8KG182300, Pavir.8KG184500, Pavir.8KG184800, Pavir.8KG185200, Pavir.8KG185900, Pavir.8KG186600, Pavir.8KG187900, Pavir.8KG188100, Pavir.8KG188200, Pavir.8KG188400, Pavir.8KG189800, Pavir.8KG191100, Pavir.8KG191300, Pavir.8KG191600, Pavir.8KG191900, Pavir.8KG192300, Pavir.8KG192600, Pavir.8KG193000,
Pavir.8KG193100, Pavir.8KG193200, Pavir.8KG195500, Pavir.8KG195600, Pavir.8KG196200, Pavir.8KG196300, Pavir.8KG196700, Pavir.8KG197000, Pavir.8KG197500, Pavir.8KG200100, Pavir.8KG200500, Pavir.8KG200600, Pavir.8KG201100, Pavir.8KG201600, Pavir.8KG201700, Pavir.8KG203200, Pavir.8KG204400, Pavir.8KG204700, Pavir.8KG205000, Pavir.8KG205800, Pavir.8KG207200, Pavir.8KG207700, Pavir.8KG208900, Pavir.8KG209000, Pavir.8KG209700,
Pavir.8KG210400, Pavir.8KG210500, Pavir.8KG210900, Pavir.8KG211000, Pavir.8KG212100, Pavir.8KG212600, Pavir.8KG212800, Pavir.8KG213200, Pavir.8KG213500, Pavir.8KG214300, Pavir.8KG215300, Pavir.8KG215400, Pavir.8KG216800, Pavir.8KG217300, Pavir.8KG219100, Pavir.8KG219900, Pavir.8KG220000, Pavir.8KG220100, Pavir.8KG220400, Pavir.8KG221600, Pavir.8KG221700, Pavir.8KG222000, Pavir.8KG222200, Pavir.8KG225200, Pavir.8KG225300,
Pavir.8KG225800, Pavir.8KG226300, Pavir.8KG226700, Pavir.8KG226800, Pavir.8KG227500, Pavir.8KG227700, Pavir.8KG230000, Pavir.8KG231900, Pavir.8KG232000, Pavir.8KG232600, Pavir.8KG233800, Pavir.8KG233900, Pavir.8KG234500, Pavir.8KG235600, Pavir.8KG236300, Pavir.8KG236600, Pavir.8KG236800, Pavir.8KG238500, Pavir.8KG239200, Pavir.8KG241200, Pavir.8KG242400, Pavir.8KG242900, Pavir.8KG244800, Pavir.8KG245100, Pavir.8KG245500,
Pavir.8KG245700, Pavir.8KG246100, Pavir.8KG246300, Pavir.8KG246800, Pavir.8KG247900, Pavir.8KG248200, Pavir.8KG249200, Pavir.8KG249300, Pavir.8KG250100, Pavir.8KG250400, Pavir.8KG250500, Pavir.8KG251300, Pavir.8KG251400, Pavir.8KG251800, Pavir.8KG251900, Pavir.8KG253800, Pavir.8KG254400, Pavir.8KG256100, Pavir.8KG256600, Pavir.8KG256800, Pavir.8KG257900, Pavir.8KG258100, Pavir.8KG258300, Pavir.8KG258700, Pavir.8KG259100,
Pavir.8KG259900, Pavir.8KG260200, Pavir.8KG260300, Pavir.8KG262200, Pavir.8KG263000, Pavir.8KG263200, Pavir.8KG264100, Pavir.8KG264800, Pavir.8KG264900, Pavir.8KG268600, Pavir.8KG269500, Pavir.8KG269700, Pavir.8KG269900, Pavir.8KG270900, Pavir.8KG271100, Pavir.8KG271400, Pavir.8KG271500, Pavir.8KG273000, Pavir.8KG274500, Pavir.8KG275000, Pavir.8KG275300, Pavir.8KG275400, Pavir.8KG275800, Pavir.8KG276600, Pavir.8KG277800,
Pavir.8KG278800, Pavir.8KG279500, Pavir.8KG279700, Pavir.8KG279900, Pavir.8KG280100, Pavir.8KG280200, Pavir.8KG280400, Pavir.8KG280500, Pavir.8KG280700, Pavir.8KG281500, Pavir.8KG281700, Pavir.8KG282600, Pavir.8KG284300, Pavir.8KG284400, Pavir.8KG284500, Pavir.8KG285000, Pavir.8KG285200, Pavir.8KG285400, Pavir.8KG285900, Pavir.8KG287100, Pavir.8KG288000, Pavir.8KG288200, Pavir.8KG288600, Pavir.8KG288700, Pavir.8KG289100,
Pavir.8KG289700, Pavir.8KG289800, Pavir.8KG290000, Pavir.8KG290800, Pavir.8KG291500, Pavir.8KG291700, Pavir.8KG291800, Pavir.8KG292000, Pavir.8KG294600, Pavir.8KG295800, Pavir.8KG295900, Pavir.8KG296500, Pavir.8KG297500, Pavir.8KG298200, Pavir.8KG298300, Pavir.8KG299500, Pavir.8KG299800, Pavir.8KG300400, Pavir.8KG301800, Pavir.8KG302800, Pavir.8KG303600, Pavir.8KG303800, Pavir.8KG306000, Pavir.8KG306300, Pavir.8KG306600,
Pavir.8KG307200, Pavir.8KG307300, Pavir.8KG307400, Pavir.8KG307600, Pavir.8KG308100, Pavir.8KG308200, Pavir.8KG308700, Pavir.8KG308800, Pavir.8KG310200, Pavir.8KG311100, Pavir.8KG311500, Pavir.8KG311600, Pavir.8KG311700, Pavir.8KG311800, Pavir.8KG311900, Pavir.8KG312700, Pavir.8KG312800, Pavir.8KG312900, Pavir.8KG314000, Pavir.8KG314100, Pavir.8KG314900, Pavir.8KG315200, Pavir.8KG315500, Pavir.8KG316500, Pavir.8KG320000,
Pavir.8KG320100, Pavir.8KG320200, Pavir.8KG320400, Pavir.8KG321000, Pavir.8KG322500, Pavir.8KG322600, Pavir.8KG323300, Pavir.8KG323400, Pavir.8KG324500, Pavir.8KG325700, Pavir.8KG326300, Pavir.8KG326400, Pavir.8KG326900, Pavir.8KG329900, Pavir.8KG330600, Pavir.8KG332000, Pavir.8KG332300, Pavir.8KG332500, Pavir.8KG334400, Pavir.8KG335100, Pavir.8KG335400, Pavir.8KG335600, Pavir.8KG336000, Pavir.8KG336100, Pavir.8KG336200,
Pavir.8KG338900, Pavir.8KG340200, Pavir.8KG340900, Pavir.8KG341200, Pavir.8KG342100, Pavir.8KG342200, Pavir.8KG342300, Pavir.8KG343800, Pavir.8KG344200, Pavir.8KG345100, Pavir.8KG345600, Pavir.8KG346300, Pavir.8KG347200, Pavir.8KG347700, Pavir.8KG348600, Pavir.8KG350600, Pavir.8KG350700, Pavir.8KG351000, Pavir.8KG351300, Pavir.8KG351400, Pavir.8KG352600, Pavir.8KG352700, Pavir.8KG353100, Pavir.8KG353200, Pavir.8KG353300,
Pavir.8KG353900, Pavir.8KG354100, Pavir.8KG354200, Pavir.8KG354300, Pavir.8KG354700, Pavir.8KG355400, Pavir.8KG355500, Pavir.8KG357000, Pavir.8KG357200, Pavir.8KG357900, Pavir.8KG358100, Pavir.8KG358400, Pavir.8KG359200, Pavir.8KG362100, Pavir.8KG362200, Pavir.8KG362300, Pavir.8KG363100, Pavir.8KG363400, Pavir.8KG363500, Pavir.8KG363800, Pavir.8KG364300, Pavir.8KG364500, Pavir.8KG364600, Pavir.8KG364700, Pavir.8KG364800,
Pavir.8KG365000, Pavir.8KG365200, Pavir.8KG365400, Pavir.8KG365500, Pavir.8KG366200, Pavir.8KG366900, Pavir.8KG367100, Pavir.8KG367600, Pavir.8KG367800, Pavir.8KG367900, Pavir.8KG368100, Pavir.8KG369300, Pavir.8KG370300, Pavir.8KG373000, Pavir.8KG373200, Pavir.8KG373300, Pavir.8KG373400, Pavir.8KG373900, Pavir.8KG375300, Pavir.8KG376500, Pavir.8KG376600, Pavir.8KG376700, Pavir.8KG376900, Pavir.8KG377400, Pavir.8KG377500,
Pavir.8KG378600, Pavir.8KG381100, Pavir.8KG381200, Pavir.8KG381900, Pavir.8KG382100, Pavir.8KG383100, Pavir.8KG383600, Pavir.8KG384300, Pavir.8KG384400, Pavir.8KG384800, Pavir.8KG385000, Pavir.8KG385400, Pavir.8KG386000, Pavir.8KG386600, Pavir.8KG386700, Pavir.8KG386900, Pavir.8KG387200, Pavir.8KG388900, Pavir.8KG390500, Pavir.8KG390900, Pavir.8KG391000, Pavir.8KG391700, Pavir.8KG392400, Pavir.8KG392600, Pavir.8KG392700,
Pavir.8KG393600, Pavir.8KG394600, Pavir.8KG395600, Pavir.8KG395700, Pavir.8KG395800, Pavir.8KG396300, Pavir.8KG397400, Pavir.8KG398000, Pavir.8KG399200, Pavir.8KG400100, Pavir.8NG000200, Pavir.8NG001700, Pavir.8NG001800, Pavir.8NG003000, Pavir.8NG003100, Pavir.8NG004100, Pavir.8NG006200, Pavir.8NG006300, Pavir.8NG006500, Pavir.8NG007000, Pavir.8NG007300, Pavir.8NG008200, Pavir.8NG008700, Pavir.8NG008900, Pavir.8NG009000,
Pavir.8NG009200, Pavir.8NG009600, Pavir.8NG009700, Pavir.8NG009800, Pavir.8NG009900, Pavir.8NG010000, Pavir.8NG010200, Pavir.8NG010300, Pavir.8NG010700, Pavir.8NG011100, Pavir.8NG011500, Pavir.8NG011600, Pavir.8NG012700, Pavir.8NG014300, Pavir.8NG014500, Pavir.8NG014800, Pavir.8NG015100, Pavir.8NG015200, Pavir.8NG016400, Pavir.8NG016600, Pavir.8NG017700, Pavir.8NG017800, Pavir.8NG018800, Pavir.8NG019000, Pavir.8NG019100,
Pavir.8NG019700, Pavir.8NG020000, Pavir.8NG020100, Pavir.8NG021200, Pavir.8NG021900, Pavir.8NG022000, Pavir.8NG022100, Pavir.8NG022500, Pavir.8NG022900, Pavir.8NG023000, Pavir.8NG025000, Pavir.8NG025200, Pavir.8NG025700, Pavir.8NG025800, Pavir.8NG026000, Pavir.8NG026600, Pavir.8NG027600, Pavir.8NG029400, Pavir.8NG029600, Pavir.8NG030300, Pavir.8NG030700, Pavir.8NG031100, Pavir.8NG032100, Pavir.8NG032200, Pavir.8NG032800,
Pavir.8NG032900, Pavir.8NG033900, Pavir.8NG034100, Pavir.8NG034300, Pavir.8NG035400, Pavir.8NG036300, Pavir.8NG036400, Pavir.8NG036900, Pavir.8NG037000, Pavir.8NG038100, Pavir.8NG038400, Pavir.8NG040700, Pavir.8NG040900, Pavir.8NG041000, Pavir.8NG041400, Pavir.8NG041500, Pavir.8NG041700, Pavir.8NG041800, Pavir.8NG042700, Pavir.8NG043400, Pavir.8NG043500, Pavir.8NG043700, Pavir.8NG043800, Pavir.8NG044300, Pavir.8NG044400,
Pavir.8NG044500, Pavir.8NG044600, Pavir.8NG046100, Pavir.8NG047500, Pavir.8NG048400, Pavir.8NG048900, Pavir.8NG049200, Pavir.8NG050300, Pavir.8NG050500, Pavir.8NG051200, Pavir.8NG052800, Pavir.8NG053100, Pavir.8NG053200, Pavir.8NG054300, Pavir.8NG054700, Pavir.8NG054800, Pavir.8NG054900, Pavir.8NG055000, Pavir.8NG056700, Pavir.8NG057800, Pavir.8NG058600, Pavir.8NG059500, Pavir.8NG060400, Pavir.8NG060700, Pavir.8NG061100
